D-alanine biosynthesis in Mycobacterium gordonae

Class: Amino-acid biosynthesis. Proteins placed by automatic annotation (unreviewed entries).

Sub-pathway: D-alanine from L-alanine
Step 1 of 1: alanine racemase (EC 5.1.1.1). Genes: AWC08_09195 (A0A1X1VDD5)
  L-alanine = D-alanine [RHEA:20249]
